N(7)-methylguanine-tRNA biosynthesis in Prevotella aff. ruminicola Tc2-24

Class: tRNA modification. Proteins placed by automatic annotation (unreviewed entries).

Member: tRNA (guanine(46)-N(7))-methyltransferase (EC 2.1.1.33). Genes: trmB (SAMN04487850_1308, A0A1I0NS67)
  guanosine(46) in tRNA + S-adenosyl-L-methionine = N(7)-methylguanosine(46) in tRNA + S-adenosyl-L-homocysteine [RHEA:42708]
